One subsystem of EMBL GEMs Mycobacterium triplex DSM 44626, a genome-scale metabolic model of Mycobacterium triplex DSM 44626: 27 reactions and 14 genes.
The model file names no subsystems; reactions are grouped by the subsystem or pathway that their identifiers have in BiGG, VMH, KEGG or MetaCyc, so a group may be only a fragment of its pathway.

- Acetoacetate [extracellular space] + H+ [extracellular space] ⇌ Acetoacetate [cytosol] + H+ [cytosol]. Acetoacetate transport via proton symport, encoded by WP_036469321.1.
- Acetaldehyde [extracellular space] ⇌ Acetaldehyde [cytosol]. Acetaldehyde reversible transport, spontaneous (no gene).
- Adenine [extracellular space] + H+ [extracellular space] → Adenine [cytosol] + H+ [cytosol]. Adenine transport in via proton symport, no gene assigned.
- L-Arginine [extracellular space] + H+ [extracellular space] → L-Arginine [cytosol] + H+ [cytosol]. L arganine reversible transport via proton symport, encoded by WP_036467243.1 or (WP_036467243.1 and WP_084163316.1).
- L-Arginine [extracellular space] ⇌ L-Arginine [cytosol]. ARGtiDF, encoded by WP_036472727.1.
- Butyrate (n-C4:0) [extracellular space] + H+ [extracellular space] ⇌ Butyrate (n-C4:0) [cytosol] + H+ [cytosol]. Butyrate transport via proton symport, reversible, encoded by WP_036469321.1.
- Benzoate [extracellular space] ⇌ Benzoate [cytosol]. Benzoate transport (diffusion), spontaneous (no gene).
- ATP [cytosol] + 2 Calcium [cytosol] + H2O [cytosol] → ADP [cytosol] + Phosphate [cytosol] + 2 Calcium [extracellular space] + H+ [extracellular space]. CAATPS, encoded by WP_084163479.1.
- CO2 [extracellular space] ⇌ CO2 [cytosol]. CO2 transporter via diffusion, spontaneous (no gene).
- H+ [extracellular space] + D-Lactate [extracellular space] ⇌ H+ [cytosol] + D-Lactate [cytosol]. D lactate transport via proton symport, encoded by WP_036469437.1.
- Ethanolamine [extracellular space] ⇌ Ethanolamine [cytosol]. Ethanolamine transport via diffusion  extracellular, no gene assigned.
- Glycolate [extracellular space] + H+ [extracellular space] ⇌ Glycolate [cytosol] + H+ [cytosol]. Glycolate transport via proton symport, reversible, encoded by WP_036469437.1.
- Glycine [extracellular space] + H+ [extracellular space] ⇌ Glycine [cytosol] + H+ [cytosol]. Glycine reversible transport via proton symport, encoded by WP_036469380.1.
- H2O [extracellular space] ⇌ H2O [cytosol]. H2O transport via diffusion, spontaneous (no gene).
- Hydrogen sulfide [extracellular space] ⇌ Hydrogen sulfide [cytosol]. H2St, spontaneous (no gene).
- H+ [extracellular space] + Potassium [extracellular space] → H+ [cytosol] + Potassium [cytosol]. Potassium reversible transport  via proton symport, encoded by WP_036467790.1.
- H+ [extracellular space] + Lactose [extracellular space] ⇌ H+ [cytosol] + Lactose [cytosol]. Lactose transport via proton symport, no gene assigned.
- H+ [extracellular space] + L-Lactate [extracellular space] ⇌ H+ [cytosol] + L-Lactate [cytosol]. L lactate reversible transport via proton symport, encoded by WP_036469437.1 or WP_036472509.1.
- L-Lysine [extracellular space] ⇌ L-Lysine [cytosol]. LYStiDF, encoded by WP_036472727.1.
- Sodium [cytosol] + H+ [extracellular space] → H+ [cytosol] + Sodium [extracellular space]. Sodium proton antiporter  HNA is 11, encoded by WP_036469501.1 or WP_036470047.1 or WP_036472317.1.
- Ammonium [extracellular space] ⇌ Ammonium [cytosol]. Ammonia reversible transport, encoded by WP_036468006.1 (can also be spontaneous).
- O2 [extracellular space] ⇌ O2 [cytosol]. O2 transport  diffusion, spontaneous (no gene).
- Ornithine [extracellular space] ⇌ Ornithine [cytosol]. Ornithine transport via diffusion, encoded by WP_036472727.1.
- H+ [extracellular space] + Phosphate [extracellular space] ⇌ H+ [cytosol] + Phosphate [cytosol]. Phosphate reversible transport via symport, encoded by WP_051641097.1.
- H+ [extracellular space] + Pyruvate [extracellular space] ⇌ H+ [cytosol] + Pyruvate [cytosol]. Pyruvate transport in via proton symport, encoded by WP_036472509.1.
- Spermidine [cytosol] + H+ [extracellular space] → H+ [cytosol] + Spermidine [extracellular space]. Spermidine transport out via proton antiport, no gene assigned.
- H+ [extracellular space] + Xanthosine [extracellular space] ⇌ H+ [cytosol] + Xanthosine [cytosol]. Xanthosine transport in via proton symport, no gene assigned.

Subsystem: Transport, extracellular